Organism: Thalassoglobus polymorphus. Proteins placed by automatic annotation (unreviewed entries).

Other members. Genes: lspA (Mal48_08520, A0A517QJ94)

Pathway: lipoprotein biosynthesis (signal peptide cleavage) (protein modification) in Thalassoglobus polymorphus.
